Translation factors in Usitatibacter palustris Swamp67

Genome GCF_013003985.1 (Betaproteobacteria); 11 of 21 orthologous groups present.

- TufA, Translation elongation factor EF-Tu, a GTPase (COG0050): DSM104440_RS16000 (WP_171164371.1, 396 aa), DSM104440_RS16065 (WP_171164393.1, 396 aa)
- Pth, Peptidyl-tRNA hydrolase (COG0193; EC 3.1.1.29): DSM104440_RS02230 (WP_171160395.1, 213 aa)
- PrfA, Protein chain release factor RF1 (COG0216): DSM104440_RS02050 (WP_171160338.1, 361 aa), DSM104440_RS06675 (WP_171161256.1, 123 aa)
- Efp, Translation elongation factor P (EF-P)/translation initiation factor 5A (eIF-5A) (COG0231): DSM104440_RS13485 (WP_171163482.1, 186 aa)
- Tsf, Translation elongation factor EF-Ts (COG0264): DSM104440_RS04820 (WP_171160933.1, 293 aa)
- InfC, Translation initiation factor IF-3 (COG0290): DSM104440_RS11385 (WP_171165908.1, 173 aa)
- InfA, Translation initiation factor IF-1 (COG0361): DSM104440_RS15885 (WP_171164334.1, 72 aa)
- FusA, Translation elongation factor EF-G, a GTPase (COG0480): DSM104440_RS16005 (WP_171164373.1, 701 aa), DSM104440_RS17225 (WP_171164814.1, 682 aa)
- InfB, Translation initiation factor IF-2, a GTPase (COG0532): DSM104440_RS06530 (WP_171161230.1, 892 aa)
- PrfB, Protein chain release factor PrfB (COG1186): DSM104440_RS11605 (WP_212758050.1, 367 aa)
- PrfC, Peptide chain release factor RF-3 (COG4108): DSM104440_RS17010 (WP_171164731.1, 541 aa)
Not found in this genome: SUI1 (COG0023), SUI2 (COG1093), GCD2 (COG1184), eRF1 (COG1503), GCD7 (COG1601), TIF6 (COG1976), EFB1 (COG2092), SelB (COG3276), TEF1 (COG5256), GCD11 (COG5257)
